3',5'-cyclic AMP degradation in Sousa chinensis

Class: Purine metabolism. Proteins placed by automatic annotation (unreviewed entries).

Other members. Genes: DBR06_SOUSAS6110092 (A0A484H0D0)
